Aliivibrio_sp__A11_bc57__testmultiplegenomes_RAST_fbamodel_SEED_model (TheMEMOLab/SalmonMicrobialGenomeAtlas_SMGA): Terpenoid backbone biosynthesis
Organism: Aliivibrio sp.
12 reactions and 10 genes.
The model file names no subsystems; reactions are grouped by the subsystem or pathway that their identifiers have in BiGG, VMH, KEGG or MetaCyc, so a group may be only a fragment of its pathway.

1. 1-Deoxy-D-xylulose-5-phosphate isomeroreductase, EC 1.1.1.267
   NADP + 2-C-methyl-D-erythritol4-phosphate <=> NADPH + H+ + 1-deoxy-D-xylulose5-phosphate  (cytosol_0)
   Genes: Aliivibrio_sp._A11_bc57__testmultiplegenomes.RAST.CDS.48

2. Mevalonate NADP plus oxidoreductase CoA acylating, EC 1.1.1.34
   2 NADPH + 2 H+ + HMG-CoA => 2 NADP + CoA + Mevalonic acid  (cytosol_0)
   Genes: Aliivibrio_sp._A11_bc57__testmultiplegenomes.RAST.CDS.4010

3. 1-hydroxy-2-methyl-2-(E)-butenyl 4-diphosphate reductase (dmpp), EC 1.17.1.2
   NADH + H+ + 1-Hydroxy-2-methyl-2-butenyl 4-diphosphate => H2O + NAD + DMAPP  (cytosol_0)
   Genes: Aliivibrio_sp._A11_bc57__testmultiplegenomes.RAST.CDS.1782

4. Isopentenyl-diphosphate delta3-delta2-isomerase, EC 5.3.3.2
   Isopentenyldiphosphate <=> DMAPP  (cytosol_0)
   Genes: Aliivibrio_sp._A11_bc57__testmultiplegenomes.RAST.CDS.3698 or Aliivibrio_sp._A11_bc57__testmultiplegenomes.RAST.CDS.1864

5. Dimethylallyl-diphosphate:isopentenyl-diphosphate, EC 2.5.1.1
   Isopentenyldiphosphate + DMAPP => PPi + H+ + Geranyldiphosphate  (cytosol_0)
   Genes: Aliivibrio_sp._A11_bc57__testmultiplegenomes.RAST.CDS.1531

6. Geranyl-diphosphate:isopentenyl-diphosphate geranyltrans-transferase, EC 2.5.1.10
   Isopentenyldiphosphate + Geranyldiphosphate => PPi + H+ + Farnesyldiphosphate  (cytosol_0)
   Genes: Aliivibrio_sp._A11_bc57__testmultiplegenomes.RAST.CDS.1531

7. 2E 6E farnesyl diphosphate isopentenyl diphosphate farnesyltranstransferase adding 5 isopentenyl units, EC 2.5.1.90
   5 Isopentenyldiphosphate + Farnesyldiphosphate => 5 PPi + 5 H+ + Farnesylfarnesylgeraniol  (cytosol_0)
   Genes: Aliivibrio_sp._A11_bc57__testmultiplegenomes.RAST.CDS.1999

8. CTP: 2-C-Methyl-D-erythritol 4-phosphate cytidylyltransferase, EC 2.7.7.60
   CTP + 2-C-methyl-D-erythritol4-phosphate => PPi + 4--cytidine5-diphospho-2-C-methyl-D-erythritol  (cytosol_0)
   Genes: Aliivibrio_sp._A11_bc57__testmultiplegenomes.RAST.CDS.2738

9. ATP 4 Cytidine 5 diphospho 2 C methyl D erythritol 2 phosphotransferase, EC 2.7.1.148
   ATP + 4--cytidine5-diphospho-2-C-methyl-D-erythritol => ADP + H+ + 2-phospho-4--cytidine5-diphospho-2-C-methyl-D-erythritol  (cytosol_0)
   Genes: Aliivibrio_sp._A11_bc57__testmultiplegenomes.RAST.CDS.1476

10. 2 Phospho 4 cytidine 5 diphospho 2 C methyl D erythritol CMP lyase cyclizing, EC 4.6.1.12
   2-phospho-4--cytidine5-diphospho-2-C-methyl-D-erythritol <=> CMP + 2-C-methyl-D-erythritol2-4-cyclodiphosphate  (cytosol_0)
   Genes: Aliivibrio_sp._A11_bc57__testmultiplegenomes.RAST.CDS.2739

11. isopentenyl-diphosphate:NAD(P)+ oxidoreductase, EC 1.17.1.2
   NADPH + H+ + 1-Hydroxy-2-methyl-2-butenyl 4-diphosphate => H2O + NADP + Isopentenyldiphosphate  (cytosol_0)
   Genes: Aliivibrio_sp._A11_bc57__testmultiplegenomes.RAST.CDS.1782

12. 2E 6E farnesyl diphosphate isopentenyl diphosphate cistransferase adding 8 isopentenyl units, EC 2.5.1.31
   7 Isopentenyldiphosphate + trans,trans,cis-Geranylgeranyl diphosphate => 7 PPi + Bactoprenyl diphosphate + 7 H+  (cytosol_0)
   Genes: unknown gene

Genes: Aliivibrio_sp._A11_bc57__testmultiplegenomes.RAST.CDS.48, Aliivibrio_sp._A11_bc57__testmultiplegenomes.RAST.CDS.3698, Aliivibrio_sp._A11_bc57__testmultiplegenomes.RAST.CDS.1864, Aliivibrio_sp._A11_bc57__testmultiplegenomes.RAST.CDS.4010, Aliivibrio_sp._A11_bc57__testmultiplegenomes.RAST.CDS.2739, Aliivibrio_sp._A11_bc57__testmultiplegenomes.RAST.CDS.1476, Aliivibrio_sp._A11_bc57__testmultiplegenomes.RAST.CDS.1782, Aliivibrio_sp._A11_bc57__testmultiplegenomes.RAST.CDS.2738, Aliivibrio_sp._A11_bc57__testmultiplegenomes.RAST.CDS.1531, Aliivibrio_sp._A11_bc57__testmultiplegenomes.RAST.CDS.1999